A KEGG organism pathway
Organism: Clostridium hylemonae (Prokaryotes > Bacteria > Clostridia > Lachnoclostridium)
Projected from a reference pathway through KEGG orthologs, so not all of it need apply to this organism.

Genes:
* mfd (CE91St63_22070): transcription-repair-coupling factor [K03723; EC 5.6.2.4]
* uvrA (CE91St63_11730): UvrABC system protein A [K03701]
* uvrB (CE91St63_11720): UvrABC system protein B [K03702]
* uvrC (CE91St63_24230): UvrABC system protein C [K03703]
* CE91St63_14140: DNA helicase [K03657; EC 5.6.2.4]
* pcrA (CE91St63_23560): DNA helicase [K03657; EC 5.6.2.4]
* polA (CE91St63_16610): DNA polymerase [K02335; EC 2.7.7.7]
* ligA (CE91St63_27620): DNA ligase [K01972; EC 6.5.1.2]
* CE91St63_21050: ATP-dependent helicase [K10844; EC 5.6.2.3]

This pathway is Nucleotide excision repair - Clostridium hylemonae.
KEGG pathway chyl03420
Class: Genetic Information Processing > Replication and repair
